D-gluconate degradation in Amphiprion ocellaris

Class: Carbohydrate acid metabolism. Proteins placed by automatic annotation (unreviewed entries).

Member: gluconokinase (EC 2.7.1.12). Genes: IDNK (A0A3Q1BVF8)
  D-gluconate + ATP = 6-phospho-D-gluconate + ADP + H(+) [RHEA:19433]
